Capsule polysaccharide biosynthesis in Mycobacterium timonense

Class: Capsule biogenesis. Proteins placed by automatic annotation (unreviewed entries).

Member: glucose-1-phosphate adenylyltransferase (EC 2.7.7.27). Genes: glgC (MTIM_07420, A0A7I9Z1X0)
  alpha-D-glucose 1-phosphate + ATP + H(+) = ADP-alpha-D-glucose + diphosphate [RHEA:12120]
